Subunit: SEC24D
Organism: Homo sapiens

Predicted complexes listed under this subunit:
- SEC24D, SRA1 [hu.MAP3]
- SEC24D, SEC24A [hu.MAP2]
- SEC24D, SEC24A, GLDC, NAAA, SEC23B, BAG1, SH3GLB2 [hu.MAP2]
- HIP1R, SEC24D, AP2A1, SEC24C, PICALM, SH3GLB2, DTNA [Havugimana2012]
- SEC24D, GLDC, SEC24C, TNK2, SEC23B, CRTC2, SACK1A, PKP2, BTBD3 [hu.MAP]